Clusters of the STRING functional association network
Organism: Pediococcus acidilactici

DNA helicase, UvrD/REP type, and RNA polymerase activity: AOW73999.1, AOW74234.1, rpoE, AOW74935.1, AOW75114.1
Mixed, incl. Coenzyme A biosynthetic process, and NusB family: AOW73674.1, AOW73677.1, priA, fmt, AOW73680.1, AOW73681.1, AOW73682.1, rsgA, AOW73685.1, coaA
Mixed, incl. NusB family, and PASTA domain: priA, fmt, AOW73680.1, AOW73681.1, AOW73682.1
Mixed, incl. DNA catabolic process, and Host cell: AOW73660.1, AOW73662.1, AOW73665.1, nusB, xseA, xseB, AOW73670.1, AOW73671.1, argR-2, AOW73673.1
DNA catabolic process, and Host cell: xseA, xseB, AOW73670.1, AOW73671.1, AOW73673.1
Mixed, incl. TRAM domain, and RNA methylation: AOW73770.1, AOW73954.1, AOW74228.1, AOW74384.1, AOW74385.1, mrnC, cysS, AOW74389.1, radA, AOW74392.1, AOW74394.1, AOW74609.1, AOW75319.1
Mixed, incl. Sigma factor, and Ribonuclease III domain: AOW74384.1, AOW74385.1, mrnC, cysS, AOW74389.1, radA
TRAM domain, and Methyltransferase complex: AOW73770.1, AOW73954.1, AOW74228.1, AOW74609.1, AOW75319.1
Mixed, incl. Negative regulation of cellular process, and Cell death: AOW73601.1, AOW73602.1, AOW73603.1, AOW73605.1, mutM, coaE, nrdR, AOW73610.1, AOW73611.1, AOW73613.1, AOW73614.1, AOW73615.1, AOW73616.1, AOW73620.1, AOW73621.1, yhbY, nadD, AOW73624.1, rsfS, AOW73625.1, tmcAL, AOW73627.1
Mixed, incl. Cell death, and Primosome complex: AOW73601.1, AOW73602.1, AOW73603.1, AOW73605.1, mutM, coaE, nrdR, AOW73610.1, AOW73611.1, AOW73613.1, AOW73614.1, AOW73615.1, AOW73616.1
Primosome complex, and ATP-cone domain: mutM, coaE, nrdR, AOW73610.1, AOW73611.1
NAD biosynthetic process, and Ribosome assembly: AOW73621.1, yhbY, nadD, AOW73624.1, rsfS
Mixed, incl. Cell division, and Regulation of cell shape: AOW73590.1, murC, AOW73644.1, AOW73778.1, AOW73935.1, AOW73993.1, AOW74001.1, AOW74005.1, recD2, AOW74008.1, AOW74009.1, mnmA, AOW74012.1, AOW74014.1, AOW74016.1, AOW74017.1, AOW74018.1, AOW74019.1, ftsZ, ftsA, divIB, murG, murD, mraY, AOW74026.1, ftsL, rsmH, mraZ, AOW74030.1, AOW74031.1, AOW74032.1, AOW74033.1, AOW74034.1, cutC, AOW74075.1, murI, AOW74106.1, AOW74107.1, radC, thiI, AOW74113.1, ddl, AOW74130.1, AOW74237.1, AOW74428.1, AOW74437.1, murF, murA, AOW74580.1, AOW74593.1, AOW74607.1, AOW74710.1, murB, murE
Mixed, incl. Cell division, and Regulation of cell shape: AOW73590.1, murC, AOW73644.1, AOW73778.1, AOW73935.1, AOW73993.1, AOW74001.1, AOW74017.1, AOW74018.1, AOW74019.1, ftsZ, ftsA, divIB, murG, murD, mraY, AOW74026.1, ftsL, rsmH, mraZ, AOW74030.1, AOW74031.1, AOW74032.1, AOW74033.1, AOW74034.1, cutC, AOW74075.1, murI, AOW74106.1, AOW74107.1, radC, ddl, AOW74130.1, AOW74237.1, AOW74428.1, AOW74437.1, murF, murA, AOW74593.1, AOW74607.1, AOW74710.1, murB, murE
Mixed, incl. Regulation of cell shape, and Reproduction: AOW73590.1, murC, AOW73644.1, AOW73778.1, AOW73935.1, AOW73993.1, AOW74001.1, AOW74017.1, AOW74018.1, AOW74019.1, ftsZ, ftsA, divIB, murG, murD, mraY, AOW74026.1, ftsL, rsmH, mraZ, AOW74075.1, murI, AOW74106.1, AOW74107.1, radC, ddl, AOW74130.1, AOW74237.1, AOW74428.1, AOW74437.1, murF, murA, AOW74593.1, AOW74607.1, murB, murE
Cell division, and Penicillin binding protein transpeptidase domain: AOW73590.1, murC, AOW73644.1, AOW73778.1, AOW73993.1, AOW74017.1, AOW74018.1, AOW74019.1, ftsZ, ftsA, divIB, murG, murD, mraY, AOW74026.1, ftsL, rsmH, mraZ, ddl, AOW74130.1, AOW74428.1, AOW74437.1, murF, murA, AOW74593.1, murB, murE
Peptidoglycan biosynthesis, and Cell cycle protein: AOW73590.1, murC, AOW73644.1, AOW73778.1, AOW73993.1, murG, murD, mraY, AOW74026.1, ddl, AOW74130.1, AOW74437.1, murF, murA, AOW74593.1, murB, murE
Peptidoglycan synthesis, and PASTA domain: murC, AOW73993.1, murG, murD, mraY, AOW74026.1, ddl, AOW74437.1, murF, murA, murB, murE
Peptidoglycan synthesis: murC, murD, murA, murB, murE
Mixed, incl. Reproduction, and DivIVA domain: AOW74017.1, AOW74018.1, AOW74019.1, ftsZ, ftsA, divIB, ftsL, rsmH, mraZ, AOW74428.1
Septum formation initiator, and SpoVT-AbrB domain: divIB, ftsL, rsmH, mraZ, AOW74428.1
Reproduction, and DivIVA domain: AOW74017.1, AOW74018.1, AOW74019.1, ftsZ, ftsA
Mixed, incl. Endopeptidase, NLPC/P60 domain, and Ham1 family: AOW73935.1, AOW74001.1, AOW74075.1, murI, AOW74237.1, AOW74607.1
Ribosomal protein: rpmI, rplT, rplU, rpmA, rpmB, tsf, AOW73739.1, rpsA, rpsU, tig, tuf, rpsT, rpsD, rplM, rplQ, rpsK, rpsM, rpmJ, infA, rplO, rpmD, rplR, rplF, rpsH, rplE, rplX, rplN, rpsQ, rpmC, rplP, rpsC, rplV, rpsS, rplB, rplW, rplD, rplC, rpsG, rpsL, rplL, rplJ, rplA, rplK, nusG, gltX, rpmE2, rpmH, rpsR, rplI, map
Mixed, incl. FtsK domain, and AI-2E family transporter: AOW74030.1, AOW74031.1, AOW74032.1, AOW74033.1, AOW74034.1
Mixed, incl. Sulfur relay system, and Cold shock, CspA: AOW74005.1, recD2, AOW74008.1, AOW74009.1, mnmA, AOW74012.1, AOW74014.1, AOW74016.1, thiI, AOW74113.1, AOW74580.1
Mixed, incl. Cold shock, CspA, and Exodeoxyribonuclease V complex: AOW74005.1, recD2, AOW74008.1, AOW74009.1, AOW74014.1, AOW74016.1
Sulfur relay system: mnmA, AOW74012.1, thiI, AOW74113.1, AOW74580.1
Structural constituent of ribosome: rpmI, rplT, rplU, rpmA, rpmB, AOW73739.1, rpsU, rpsT, rpsD, rplM, rplQ, rpsK, rpsM, rpmJ, infA, rplO, rpmD, rplR, rplF, rpsH, rplE, rplX, rplN, rpsQ, rpmC, rplP, rpsC, rplV, rpsS, rplB, rplW, rplD, rplC, rpsG, rpsL, rplL, rplJ, rplA, rplK, gltX, rpmE2, rpmH, rpsR, rplI, map
Mixed, incl. Enzyme binding, and HxlR-like helix-turn-helix: AOW73635.1, AOW73636.1, AOW73637.1, mltG, greA
Ribonucleoside monophosphate biosynthetic process, and Pteridine-containing compound metabolic process: folD, AOW73769.1, fhs, pyrR, carA, AOW73790.1, ribH, ribA, AOW73809.1, AOW75353.1, AOW73810.1, AOW73811.1, AOW73812.1, folE, folK, AOW75354.1, purD, purH, purN, purM, purF, purL, purQ, purS, purC, purK, purE, AOW73891.1, thyA, AOW73942.1, AOW73950.1, apt, AOW74065.1, purA, AOW74109.1, glyA, AOW74235.1, xpt, AOW74329.1, AOW74351.1, tadA, AOW74533.1, AOW74534.1, pyrF, AOW74597.1, AOW74737.1, AOW75011.1, pyrE, pyrB, pyrC, carA-2, carB, pyrD, AOW75080.1, AOW75095.1, AOW75097.1, AOW75098.1, ade, guaA, guaC
Ribonucleoside monophosphate biosynthetic process, and Permease family: pyrR, carA, AOW73790.1, purD, purH, purN, purM, purF, purL, purQ, purS, purC, purK, purE, AOW73942.1, apt, AOW74065.1, purA, AOW74235.1, xpt, AOW74329.1, AOW74351.1, AOW74533.1, AOW74534.1, pyrF, AOW74597.1, AOW74737.1, AOW75011.1, pyrE, pyrB, pyrC, carA-2, carB, pyrD, AOW75080.1, AOW75097.1, AOW75098.1, ade, guaA, guaC
Ribonucleoside monophosphate biosynthetic process, and Xanthine/uracil permease: pyrR, carA, AOW73790.1, purD, purH, purN, purM, purF, purL, purQ, purS, purC, purK, purE, AOW73942.1, AOW74065.1, purA, AOW74235.1, xpt, AOW74351.1, pyrF, AOW74597.1, AOW74737.1, pyrE, pyrB, pyrC, carA-2, carB, pyrD, guaA, guaC
Purine biosynthesis: purD, purH, purN, purM, purF, purL, purQ, purS, purC, purK, purE, AOW74065.1, purA, AOW74235.1, xpt, AOW74597.1, guaA, guaC
rRNA-binding: AOW73739.1, rpsD, rpsK, rpsM, infA, rplR, rplF, rpsH, rplE, rplX, rplN, rpsQ, rpmC, rplP, rpsC, rplV, rpsS, rplB, rplW, rplD, rplC, rpsG, rpsL
De novo IMP biosynthetic process: purD, purH, purN, purM, purF, purL, purQ, purS, purC, purK, purE
De novo IMP biosynthetic process: purD, purM, purF, purL, purQ, purS
rRNA-binding: rplR, rplF, rpsH, rplE, rplX, rplN, rpsQ, rpmC, rplP, rpsC, rplV, rplB, rplW, rplD, rplC
GMP reductase complex, and De novo AMP biosynthetic process: AOW74065.1, purA, xpt, AOW74597.1, guaA, guaC
De novo UMP biosynthetic process: pyrR, carA, AOW73790.1, AOW73942.1, pyrF, pyrE, pyrB, pyrC, carA-2, carB, pyrD
